# Protein translocation > chloroplast > inner envelope Sec2 post-import insertion system > component SecY2

Organism: Oropetium thomaeum
Source: MapMan bin assignment (PLAZA 5.0)

Genes assigned to this bin (1):
- Ot_Chr5_g05160

Identifier: 23.1.4.2
Parent bin: Protein translocation > chloroplast > inner envelope Sec2 post-import insertion system
